Glycerolipid metabolism in Sediminibacillus halophilus CGMCC 1 6199
Subsystem of EMBL GEMs Sediminibacillus halophilus CGMCC 1 6199, a genome-scale metabolic model of Sediminibacillus halophilus CGMCC 1 6199. It holds 3 reactions and 7 genes.
The model file names no subsystems; reactions are grouped by the subsystem or pathway that their identifiers have in BiGG, VMH, KEGG or MetaCyc, so a group may be only a fragment of its pathway.

- D-Glyceraldehyde + H+ + NADPH → Glycerol + NADP+ in the cytosol. Alcohol dehydrogenase  glycerol  NADP (EC 1.1.1.72), encoded by WP_074597552.1 or WP_074597660.1.
- ATP + Dihydroxyacetone → ADP + Dihydroxyacetone phosphate + H+ in the cytosol. Dihydroxyacetone kinase (EC 2.7.1.29), encoded by WP_074598507.1 or WP_074598696.1.
- D-Glyceraldehyde + H2O + NAD+ → (R)-Glycerate + 2 H+ + NADH in the cytosol. D-Glyceraldehyde dehydrogenase (EC 1.2.1.3), encoded by WP_074598666.1 or WP_074600142.1 or WP_074600553.1.

Genes: WP_074597552.1, WP_074597660.1, WP_074598507.1, WP_074598696.1, WP_074598666.1, WP_074600142.1, WP_074600553.1